2-deoxy-D-ribose 1-phosphate degradation in Acidothermus cellulolyticus 11B

Class: Carbohydrate degradation. Proteins placed by automatic annotation (unreviewed entries).

Sub-pathway: D-glyceraldehyde 3-phosphate and acetaldehyde from 2-deoxy-alpha-D-ribose 1-phosphate
Step 2 of 2: deoxyribose-phosphate aldolase (EC 4.1.2.4). Genes: deoC (Acel_0572, A0LSD5)
  2-deoxy-D-ribose 5-phosphate = D-glyceraldehyde 3-phosphate + acetaldehyde [RHEA:12821]
